AGORA2 Providencia stuartii MRSN 2154: Pentose and glucuronate interconversions
Organism: Providencia stuartii MRSN 2154
19 reactions and 28 genes.
Reactions are grouped by the subsystem they have in other AGORA2 strains.

reaction | equation | compartment | EC | gene rule | PMID
A5PISO: arabinose-5-phosphate isomerase | D-ribulose 5-phosphate(2-) ⇌ D-Arabinose 5-phosphate | cytoplasm | 5.3.1.13 | S70_RS13800 | -
ABTDG: D-arabitol dehydrogenase | D-Arabitol + NAD+ ⇌ H+ + NADH + D-xylulose | cytoplasm | 1.1.1.11 | S70_RS13065 or WP_014657476.1 or WP_014657476.1 or S70_RS13065 | -
XYLI1: xylose isomerase | aldehydo-D-xylose ⇌ D-xylulose | cytoplasm | 5.3.1.5 | pgi [WP_014656932.1] or S70_RS08235 | -
ABTOXy: L-arabinitol:NADP oxidoreductase | L-arabinitol + NADP+ ⇌ L-arabinose + H+ + NADPH | cytoplasm | 1.1.1.21 | S70_RS19945 | -
ARAI: L-arabinose isomerase | L-arabinose ⇌ L-Ribulose | cytoplasm | 5.3.1.4 | manA [WP_014656034.1] or S70_RS00325 | -
DGRNTPT: ATP:D-glucuronate 1-phosphotransferase | ATP + D-glucuronate ⇌ 1-Phospho-alpha-D-glucuronate + ADP | cytoplasm | - | S70_RS12985 | -
DRIBI: D ribose aldose ketose isomerase | D-ribose ⇌ D-ribulose | cytoplasm | - | S70_RS00530 | -
RBTDG: ribitol dehydrogenase | NAD+ + D-ribitol ⇌ H+ + NADH + D-ribulose | cytoplasm | 1.1.1.56 | S70_RS12990 or S70_RS12990 | -
GLACOR: L-Galactono-1,4-lactone:oxygen 3-oxidoreductase | L-Galactono-1,4-lactone + O2 ⇌ L-ascorbate + Hydrogen peroxide + H+ | cytoplasm | - | hemG [WP_004924740.1] | -
GLHAH: D-Galactono-1,4-lactone hydroxyacylhydrolase | gamma-D-Galactonolactone + H2O ⇌ D-Galactonate + H+ | cytoplasm | - | pth [WP_004919378.1] | -
GLRNTPT: ATP:D-galacturonate 1-phosphotransferase | ATP + D-Galacturonate ⇌ ADP + D-Galacturonate 1-phosphate | cytoplasm | - | WP_050979614.1 or udk [WP_004917981.1] | -
GUI1: glucuronate isomerase (D-glucuronate) | D-glucuronate ⇌ D-Fructuronate | cytoplasm | 5.3.1.12 | hisA [WP_014657815.1] | -
GUI2: glucuronate isomerase (D-galacturonate) | D-Galacturonate ⇌ D-Tagaturonate | cytoplasm | 5.3.1.12 | hisA [WP_014657815.1] | -
MNNH: D-mannonate hydrolyase | D-Mannonate → 2-Dehydro-3-deoxy-D-gluconate + H2O | cytoplasm | 4.2.1.8 | uxuA [WP_004926272.1] or S70_RS09500 | -
DDGLK: 2-dehydro-3-deoxygluconokinase | 2-Dehydro-3-deoxy-D-gluconate + ATP → 2-Dehydro-3-deoxy-D-gluconate 6-phosphate + ADP + H+ | cytoplasm | 2.7.1.178, 2.7.1.45 | S70_RS18060 | -
PRKIN: ATP:D-ribulose-5-phosphate 1-phosphotransferase | ATP + D-ribulose 5-phosphate(2-) ⇌ ADP + H+ + D-Ribulose 1,5-bisphosphate | cytoplasm | 2.7.1.19 | VQ573_RS01700 [WP_004923866.1] or S70_RS07185 | -
RB5PE: L-ribulose-5-phosphate 3-epimerase | L-Ribulose 5-phosphate ⇌ L-Xylulose 5-phosphate | cytoplasm | - | 1157951.4.2032_38.peg | -
UDPG46HL: UDP-glucose 4,6-hydro-lyase (UDP-4-dehydro-6-deoxy-D-glucose-forming) | UDPglucose ⇌ H2O + UDP-4-dehydro-6-deoxy-D-glucose | cytoplasm | - | S70_RS09500 or uxuA [WP_004926272.1] | -
UDPGDr: UDPglucoseNAD+ oxidoreductase | H2O + 2 NAD+ + UDPglucose ⇌ 3 H+ + 2 NADH + UDP-D-glucuronate | cytoplasm | 1.1.1.22 | VQ573_RS20210 [WP_004924193.1] or S70_RS10440 or S70_RS06040 or S70_RS10690 or VQ573_RS19955 [WP_014657221.1] or WP_014656699.1 | -